Chorismate biosynthesis in Mycobacterium senuense

Class: Metabolic intermediate biosynthesis. Proteins placed by automatic annotation (unreviewed entries).

Sub-pathway: chorismate from D-erythrose 4-phosphate and phosphoenolpyruvate
Step 1 of 7: 3-deoxy-7-phosphoheptulonate synthase (EC 2.5.1.54). Genes: aroG (MSEN_15550, A0A7I9XIR6)
  D-erythrose 4-phosphate + phosphoenolpyruvate + H2O = 7-phospho-2-dehydro-3-deoxy-D-arabino-heptonate + phosphate [RHEA:14717]
Step 2 of 7: 3-dehydroquinate synthase (EC 4.2.3.4). Genes: aroB (MSEN_09570, A0A7I9XIL9)
  7-phospho-2-dehydro-3-deoxy-D-arabino-heptonate = 3-dehydroquinate + phosphate [RHEA:21968]
Step 3 of 7: 3-dehydroquinate dehydratase (EC 4.2.1.10). Genes: aroQ (MSEN_09580, A0A7I9XHJ2)
  3-dehydroquinate = 3-dehydroshikimate + H2O [RHEA:21096]
Step 5 of 7: shikimate kinase (EC 2.7.1.71). Genes: aroK (MSEN_09560, A0A7I9XIK4)
  shikimate + ATP = 3-phosphoshikimate + ADP + H(+) [RHEA:13121]
Step 6 of 7: 3-phosphoshikimate 1-carboxyvinyltransferase (EC 2.5.1.19). Genes: aroA (MSEN_03540, A0A7I9XFB6)
  3-phosphoshikimate + phosphoenolpyruvate = 5-O-(1-carboxyvinyl)-3-phosphoshikimate + phosphate [RHEA:21256]
Step 7 of 7: chorismate synthase (EC 4.2.3.5). Genes: aroC (MSEN_09550, A0A7I9XGZ0)
  5-O-(1-carboxyvinyl)-3-phosphoshikimate = chorismate + phosphate [RHEA:21020]
